Pathway: Thiamine metabolism - Halobellus limi
KEGG pathway hlm00730
Organism: Halobellus limi (Prokaryotes > Archaea > Methanobacteriota > Halobellus)
The steps and any description are KEGG's general ones. This genome's genes are matched to them by orthology.
Class: Metabolism > Metabolism of cofactors and vitamins

Thiamine biosynthesis, archaea, AIR (+ NAD+) => TMP/TPP (module M00896, partly present):
Step 1: Glycine + NAD+ => ADP-5-ethyl-4-methylthiazole-2-carboxylate. NAD+ + Glycine + Hydrogen sulfide <=> Nicotinamide + ADP-5-ethyl-4-methylthiazole-2-carboxylate + 3 H2O (R12026, EC 2.4.2.59). Catalysed by sulfide-dependent adenosine diphosphate thiazole synthase: DV707_12630.
Step 2: ADP-5-ethyl-4-methylthiazole-2-carboxylate => 2-(2-Carboxy-4-methylthiazol-5-yl)ethyl phosphate. Reaction R10711. No gene is listed for this step.
Step 3: New starting compound: Aminoimidazole ribotide => 4-Amino-2-methyl-5-(phosphooxymethyl)pyrimidine. Reaction R03472. No gene is listed for this step.
Step 4: 4-Amino-2-methyl-5-(phosphooxymethyl)pyrimidine => 4-Amino-5-hydroxymethyl-2-methylpyrimidine diphosphate. ATP + 4-Amino-2-methyl-5-(phosphooxymethyl)pyrimidine <=> ADP + 4-Amino-5-hydroxymethyl-2-methylpyrimidine diphosphate (R04509, EC 2.7.4.7). Catalysed by hydroxymethylpyrimidine kinase / phosphomethylpyrimidine kinase / thiamine-phosphate diphosphorylase: thiD (DV707_08680).
Step 5: 4-Amino-5-hydroxymethyl-2-methylpyrimidine diphosphate + 2-(2-Carboxy-4-methylthiazol-5-yl)ethyl phosphate => Thiamin monophosphate. 4-Amino-5-hydroxymethyl-2-methylpyrimidine diphosphate + 2-(2-Carboxy-4-methylthiazol-5-yl)ethyl phosphate <=> Thiamin monophosphate + Diphosphate + CO2 (R10712, EC 2.5.1.3). Catalysed by hydroxymethylpyrimidine kinase / phosphomethylpyrimidine kinase / thiamine-phosphate diphosphorylase: thiD.
Step 6: Thiamin monophosphate => Thiamin diphosphate. ATP + Thiamin monophosphate <=> ADP + Thiamin diphosphate (R00617, EC 2.7.4.16). Catalysed by thiamine-monophosphate kinase: thiL (DV707_14505).

Thiamine salvage pathway, HMP/HET => TMP (module M00899, partly present):
Step 1: 5-(2-Hydroxyethyl)-4-methylthiazole => 4-Methyl-5-(2-phosphooxyethyl)thiazole. Reaction R04448. No gene is listed for this step.
Step 2: New starting compound: 4-Amino-5-hydroxymethyl-2-methylpyrimidine => 4-Amino-2-methyl-5-(phosphooxymethyl)pyrimidine. ATP + 4-Amino-5-hydroxymethyl-2-methylpyrimidine <=> ADP + 4-Amino-2-methyl-5-(phosphooxymethyl)pyrimidine (R03471, EC 2.7.1.49). Catalysed by hydroxymethylpyrimidine kinase / phosphomethylpyrimidine kinase / thiamine-phosphate diphosphorylase: thiD.
Step 3: 4-Amino-2-methyl-5-(phosphooxymethyl)pyrimidine => 4-Amino-5-hydroxymethyl-2-methylpyrimidine diphosphate. Reaction R04509 (thiD), as in step 4 of module M00896.
Step 4: 4-Amino-5-hydroxymethyl-2-methylpyrimidine diphosphate + 4-Methyl-5-(2-phosphooxyethyl)thiazole => Thiamin monophosphate. 4-Amino-5-hydroxymethyl-2-methylpyrimidine diphosphate + 4-Methyl-5-(2-phosphooxyethyl)thiazole <=> Diphosphate + Thiamin monophosphate (R03223, EC 2.5.1.3). Catalysed by hydroxymethylpyrimidine kinase / phosphomethylpyrimidine kinase / thiamine-phosphate diphosphorylase: thiD.

Further reactions:
  Adenylyl-[sulfur-carrier protein] => Thiocarboxy-[sulfur-carrier protein]. [Enzyme]-S-sulfanylcysteine + Adenylyl-[sulfur-carrier protein] + Reduced acceptor <=> AMP + Thiocarboxy-[sulfur-carrier protein] + [Enzyme]-cysteine + Acceptor (R07461, EC 2.8.1.4). Catalysed by tRNA uracil 4-sulfurtransferase: DV707_11915.
  Thiamin diphosphate => Thiamin triphosphate. Thiamin diphosphate + ADP <=> Thiamin triphosphate + AMP (R11319, EC 2.7.4.3). Catalysed by adenylate kinase: DV707_06120.
  Thiamine => 4-Amino-5-hydroxymethyl-2-methylpyrimidine + 5-(2-Hydroxyethyl)-4-methylthiazole. Thiamine + H2O <=> 4-Amino-5-hydroxymethyl-2-methylpyrimidine + 5-(2-Hydroxyethyl)-4-methylthiazole + H+ (R02133, EC 3.5.99.2). Catalysed by thiaminase (transcriptional activator TenA): tenA (DV707_08690).
  4-Amino-5-aminomethyl-2-methylpyrimidine => 4-Amino-5-hydroxymethyl-2-methylpyrimidine. 4-Amino-5-aminomethyl-2-methylpyrimidine + H2O <=> 4-Amino-5-hydroxymethyl-2-methylpyrimidine + Ammonia (R09993, EC 3.5.99.2). Catalysed by thiaminase (transcriptional activator TenA): tenA.
  [Enzyme]-cysteine + L-Cysteine => [Enzyme]-S-sulfanylcysteine. [Enzyme]-cysteine + L-Cysteine <=> [Enzyme]-S-sulfanylcysteine + L-Alanine (R07460, EC 2.8.1.7). Catalysed by cysteine desulfurase: DV707_13105.
